# Aminoacyl-tRNA biosynthesis - Solea solea (common sole)
KEGG pathway ssoe00970
Organism: Solea solea (common sole) (Eukaryotes > Animals > Fishes > other Teleostei)
Projected from a reference pathway through KEGG orthologs, so not all of it need apply to this organism.
Class: Genetic Information Processing > Translation

Reactions:
  L-Tyrosine => L-Tyrosyl-tRNA(Tyr). ATP + L-Tyrosine + tRNA(Tyr) <=> AMP + Diphosphate + L-Tyrosyl-tRNA(Tyr) (R02918, EC 6.1.1.1). Catalysed by tyrosyl-tRNA synthetase: yars1 (131447180), yars2 (131470132).
  L-Alanine => L-Alanyl-tRNA. ATP + L-Alanine + tRNA(Ala) <=> AMP + Diphosphate + L-Alanyl-tRNA (R03038, EC 6.1.1.7). Catalysed by alanyl-tRNA synthetase: aars2 (131466792), aars1 (131469908).
  L-Arginine => L-Arginyl-tRNA(Arg). ATP + L-Arginine + tRNA(Arg) <=> AMP + Diphosphate + L-Arginyl-tRNA(Arg) (R03646, EC 6.1.1.19). Catalysed by arginyl-tRNA synthetase: rars2 (131443916), rars1 (131458942).
  L-Asparagine => L-Asparaginyl-tRNA(Asn). ATP + L-Asparagine + tRNA(Asn) <=> AMP + Diphosphate + L-Asparaginyl-tRNA(Asn) (R03648, EC 6.1.1.22). Catalysed by asparaginyl-tRNA synthetase: nars1 (131446770), nars2 (131462536).
  L-Asparaginyl-tRNA(Asn) => L-Aspartyl-tRNA(Asn). L-Asparaginyl-tRNA(Asn) + L-Glutamate + Orthophosphate + ADP <=> L-Aspartyl-tRNA(Asn) + L-Glutamine + ATP + H2O (R04212, EC 6.3.5.6). Catalysed by aspartyl-tRNA(Asn)/glutamyl-tRNA(Gln) amidotransferase subunit A: qrsl1 (131444974); aspartyl-tRNA(Asn)/glutamyl-tRNA(Gln) amidotransferase subunit B: gatb (131467325); aspartyl-tRNA(Asn)/glutamyl-tRNA(Gln) amidotransferase subunit C: gatc (131463579).
  L-Cysteine => L-Cysteinyl-tRNA(Cys). ATP + L-Cysteine + tRNA(Cys) <=> AMP + Diphosphate + L-Cysteinyl-tRNA(Cys) (R03650, EC 6.1.1.16). Catalysed by cysteinyl-tRNA synthetase: cars2 (131445109), cars1 (131459225).
  L-Glutamine => Glutaminyl-tRNA. ATP + L-Glutamine + tRNA(Gln) <=> AMP + Diphosphate + Glutaminyl-tRNA (R03652, EC 6.1.1.18). Catalysed by glutaminyl-tRNA synthetase: qars1 (131469115).
  Glutaminyl-tRNA => L-Glutamyl-tRNA(Gln). Glutaminyl-tRNA + L-Glutamate + Orthophosphate + ADP <=> L-Glutamyl-tRNA(Gln) + L-Glutamine + ATP + H2O (R03905, EC 6.3.5.7). Catalysed by aspartyl-tRNA(Asn)/glutamyl-tRNA(Gln) amidotransferase subunit A: qrsl1; aspartyl-tRNA(Asn)/glutamyl-tRNA(Gln) amidotransferase subunit B: gatb; aspartyl-tRNA(Asn)/glutamyl-tRNA(Gln) amidotransferase subunit C: gatc.
  Glycine => Glycyl-tRNA(Gly). ATP + Glycine + tRNA(Gly) <=> AMP + Diphosphate + Glycyl-tRNA(Gly) (R03654, EC 6.1.1.14). Catalysed by glycyl-tRNA synthetase: 131460274, 131460284.
  L-Histidine => L-Histidyl-tRNA(His). ATP + L-Histidine + tRNA(His) <=> AMP + Diphosphate + L-Histidyl-tRNA(His) (R03655, EC 6.1.1.21). Catalysed by histidyl-tRNA synthetase: hars (131472941).
  L-Isoleucine => L-Isoleucyl-tRNA(Ile). ATP + L-Isoleucine + tRNA(Ile) <=> AMP + Diphosphate + L-Isoleucyl-tRNA(Ile) (R03656, EC 6.1.1.5). Catalysed by isoleucyl-tRNA synthetase: iars2 (131444500), iars1 (131460665).
  L-Leucine => L-Leucyl-tRNA. ATP + L-Leucine + tRNA(Leu) <=> AMP + Diphosphate + L-Leucyl-tRNA (R03657, EC 6.1.1.4). Catalysed by leucyl-tRNA synthetase: 131458815, lars2 (131471868).
  L-Lysine => L-Lysyl-tRNA. ATP + L-Lysine + tRNA(Lys) <=> AMP + Diphosphate + L-Lysyl-tRNA (R03658, EC 6.1.1.6). Catalysed by lysyl-tRNA synthetase, class II: kars1 (131459142).
  L-Methionine => L-Methionyl-tRNA. ATP + L-Methionine + tRNA(Met) <=> AMP + Diphosphate + L-Methionyl-tRNA (R03659, EC 6.1.1.10). Catalysed by methionyl-tRNA synthetase: mars1 (131460416), mars2 (131472287).
  L-Methionyl-tRNA + 10-Formyltetrahydrofolate <=> Tetrahydrofolate + N-Formylmethionyl-tRNA (R03940, EC 2.1.2.9). Catalysed by methionyl-tRNA formyltransferase: mtfmt (131459436).
  L-Phenylalanine => L-Phenylalanyl-tRNA(Phe). ATP + L-Phenylalanine + tRNA(Phe) <=> AMP + Diphosphate + L-Phenylalanyl-tRNA(Phe) (R03660, EC 6.1.1.20). Catalysed by phenylalanyl-tRNA synthetase alpha chain: fars2 (131459324), farsa (131475004); phenylalanyl-tRNA synthetase beta chain: farsb (131462573).
  L-Proline => L-Prolyl-tRNA(Pro). ATP + L-Proline + tRNA(Pro) <=> AMP + Diphosphate + L-Prolyl-tRNA(Pro) (R03661, EC 6.1.1.15). Catalysed by prolyl-tRNA synthetase: pars2 (131465122); bifunctional glutamyl/prolyl-tRNA synthetase: eprs1 (131459251).
  L-Serine => L-Seryl-tRNA(Ser). ATP + L-Serine + tRNA(Ser) <=> AMP + Diphosphate + L-Seryl-tRNA(Ser) (R03662, EC 6.1.1.11). Catalysed by seryl-tRNA synthetase: sars2 (131462236), sars1 (131468554).
  L-Threonine => L-Threonyl-tRNA(Thr). ATP + L-Threonine + tRNA(Thr) <=> AMP + Diphosphate + L-Threonyl-tRNA(Thr) (R03663, EC 6.1.1.3). Catalysed by threonyl-tRNA synthetase: tars3 (131459231), tars1 (131464425).
  L-Tryptophan => L-Tryptophanyl-tRNA(Trp). ATP + L-Tryptophan + tRNA(Trp) <=> AMP + Diphosphate + L-Tryptophanyl-tRNA(Trp) (R03664, EC 6.1.1.2). Catalysed by tryptophanyl-tRNA synthetase: wars1 (131444510), wars2 (131449456).
  L-Valine => L-Valyl-tRNA(Val). ATP + L-Valine + tRNA(Val) <=> AMP + Diphosphate + L-Valyl-tRNA(Val) (R03665, EC 6.1.1.9). Catalysed by valyl-tRNA synthetase: vars2 (131447164), vars1 (131471107).
  L-Aspartate => L-Aspartyl-tRNA(Asp). tRNA(Asp) + L-Aspartate + ATP <=> L-Aspartyl-tRNA(Asp) + Diphosphate + AMP (R05577, EC 6.1.1.12). Catalysed by aspartyl-tRNA synthetase: dars2 (131472994); aspartyl-tRNA synthetase: dars1 (131454586).
  L-Glutamate => L-Glutamyl-tRNA(Glu). tRNA(Glu) + L-Glutamate + ATP <=> L-Glutamyl-tRNA(Glu) + Diphosphate + AMP (R05578, EC 6.1.1.17). Catalysed by glutamyl-tRNA synthetase: ears2 (131466973); bifunctional glutamyl/prolyl-tRNA synthetase: eprs1.
  L-Serine => L-Seryl-tRNA(Sec). ATP + L-Serine + tRNA(Sec) <=> AMP + Diphosphate + L-Seryl-tRNA(Sec) (R08218, EC 6.1.1.11). Catalysed by seryl-tRNA synthetase: sars2, sars1.
  L-Seryl-tRNA(Sec) => O-Phosphoseryl-tRNA(Sec). L-Seryl-tRNA(Sec) + ATP <=> O-Phosphoseryl-tRNA(Sec) + ADP (R08223, EC 2.7.1.164). Catalysed by O-phosphoseryl-tRNA(Sec) kinase: pstk (131448414).
  O-Phosphoseryl-tRNA(Sec) => L-Selenocysteinyl-tRNA(Sec). O-Phosphoseryl-tRNA(Sec) + Selenophosphoric acid + H2O <=> L-Selenocysteinyl-tRNA(Sec) + 2 Orthophosphate (R08224, EC 2.9.1.2). Catalysed by O-phospho-L-seryl-tRNASec:L-selenocysteinyl-tRNA synthase: sepsecs (131456752).
